MapMan bin: Protein translocation > endoplasmic reticulum > GET post-translational insertion system
Species: Citrus clementina
Database: MapMan bin assignment (PLAZA 5.0)
Identifier: 23.3.2
Parent bin: Protein translocation > endoplasmic reticulum
Child terms with annotated genes: Protein translocation > endoplasmic reticulum > GET post-translational insertion system > component GET3 (1); Protein translocation > endoplasmic reticulum > GET post-translational insertion system > component GET1 (1); Protein translocation > endoplasmic reticulum > GET post-translational insertion system > GET4-GET5 scaffold subcomplex (2)

Protein translocation > endoplasmic reticulum > GET post-translational insertion system > component GET3 (1):
LOC18049973

Protein translocation > endoplasmic reticulum > GET post-translational insertion system > component GET1 (1):
LOC18050794

Protein translocation > endoplasmic reticulum > GET post-translational insertion system > GET4-GET5 scaffold subcomplex (2):
- LOC18042912 (small glutamine-rich tetratricopeptide repeat-containing protein)
- LOC18044139 (Golgi to ER traffic protein 4 homolog)
